Citrate cycle (TCA cycle) - Halomonas beimenensis
KEGG pathway hbe00020
Organism: Halomonas beimenensis (Prokaryotes > Bacteria > other Gammaproteobacteria > Halomonas)
The steps and any description are KEGG's general ones. This genome's genes are matched to them by orthology.
Class: Metabolism > Carbohydrate metabolism

The citrate cycle (TCA cycle, Krebs cycle) is an important aerobic pathway for the final steps of the oxidation of carbohydrates and fatty acids. The cycle starts with acetyl-CoA, the activated form of acetate, derived from glycolysis and pyruvate oxidation for carbohydrates and from beta oxidation of fatty acids. The two-carbon acetyl group in acetyl-CoA is transferred to the four-carbon compound of oxaloacetate to form the six-carbon compound of citrate. In a series of reactions two carbons in citrate are oxidized to CO2 and the reaction pathway supplies NADH for use in the oxidative phosphorylation and other metabolic processes. The pathway also supplies important precursor metabolites including 2-oxoglutarate. At the end of the cycle the remaining four-carbon part is transformed back to oxaloacetate. According to the genome sequence data, many organisms seem to lack genes for the full cycle, but contain genes for specific segments.

## Citrate cycle (TCA cycle, Krebs cycle) (module M00009, complete in this genome)
(1) Acetyl-CoA + Oxaloacetate <=> Citrate. Citrate + CoA <=> Acetyl-CoA + H2O + Oxaloacetate (R00351, EC 2.3.3.1). Catalysed by citrate synthase: BEI_2507.
(2) Citrate <=> Isocitrate. Citrate <=> cis-Aconitate + H2O (R01325, EC 4.2.1.3). Catalysed by aconitate hydratase: BEI_3232; aconitate hydratase 2 / 2-methylisocitrate dehydratase: acnB (BEI_2000). Then: Isocitrate <=> cis-Aconitate + H2O (R01900, EC 4.2.1.3). Catalysed by aconitate hydratase: BEI_3232; aconitate hydratase 2 / 2-methylisocitrate dehydratase: acnB. Alternatively: Citrate <=> Isocitrate (R01324, EC 4.2.1.3). Catalysed by aconitate hydratase: BEI_3232; aconitate hydratase 2 / 2-methylisocitrate dehydratase: acnB.
(3) Isocitrate => 2-Oxoglutarate. Isocitrate + NADP+ <=> Oxalosuccinate + NADPH + H+ (R01899, EC 1.1.1.42). Catalysed by isocitrate dehydrogenase: BEI_2453, BEI_2688. Then: Oxalosuccinate <=> 2-Oxoglutarate + CO2 (R00268, EC 1.1.1.42). Catalysed by isocitrate dehydrogenase: BEI_2453, BEI_2688. Alternatively: Isocitrate + NADP+ <=> 2-Oxoglutarate + CO2 + NADPH + H+ (R00267, EC 1.1.1.42). Catalysed by isocitrate dehydrogenase: BEI_2453, BEI_2688.
(4) 2-Oxoglutarate + Enzyme N6-(lipoyl)lysine => [Dihydrolipoyllysine-residue succinyltransferase] S-succinyldihydrolipoyllysine. 2-Oxoglutarate + Thiamin diphosphate <=> 3-Carboxy-1-hydroxypropyl-ThPP + CO2 (R00621, EC 1.2.4.2). Catalysed by 2-oxoglutarate dehydrogenase E1 component: BEI_2502. Then: 3-Carboxy-1-hydroxypropyl-ThPP + Enzyme N6-(lipoyl)lysine <=> [Dihydrolipoyllysine-residue succinyltransferase] S-succinyldihydrolipoyllysine + Thiamin diphosphate (R03316, EC 1.2.4.2). Catalysed by 2-oxoglutarate dehydrogenase E1 component: BEI_2502. Alternatively: 2-Oxoglutarate + Enzyme N6-(lipoyl)lysine <=> [Dihydrolipoyllysine-residue succinyltransferase] S-succinyldihydrolipoyllysine + CO2 (R01700, EC 1.2.4.2). Catalysed by 2-oxoglutarate dehydrogenase E1 component: BEI_2502.
(5) [Dihydrolipoyllysine-residue succinyltransferase] S-succinyldihydrolipoyllysine <=> Succinyl-CoA + Enzyme N6-(dihydrolipoyl)lysine. Succinyl-CoA + Enzyme N6-(dihydrolipoyl)lysine <=> CoA + [Dihydrolipoyllysine-residue succinyltransferase] S-succinyldihydrolipoyllysine (R02570, EC 2.3.1.61). Catalysed by 2-oxoglutarate dehydrogenase E2 component (dihydrolipoamide succinyltransferase): BEI_2501.
(6) Enzyme N6-(dihydrolipoyl)lysine <=> Enzyme N6-(lipoyl)lysine. Enzyme N6-(dihydrolipoyl)lysine + NAD+ <=> Enzyme N6-(lipoyl)lysine + NADH + H+ (R07618, EC 1.8.1.4). Catalysed by dihydrolipoyl dehydrogenase: BEI_0583, BEI_2500, BEI_1412.
(7) Succinyl-CoA <=> Succinate. ATP + Succinate + CoA <=> ADP + Orthophosphate + Succinyl-CoA (R00405, EC 6.2.1.5). Catalysed by succinyl-CoA synthetase alpha subunit: sucD (BEI_2498); succinyl-CoA synthetase beta subunit: sucC (BEI_2499).
(8) Succinate <=> Fumarate. Quinone + Succinate <=> Hydroquinone + Fumarate (R02164, EC 1.3.5.1). Catalysed by succinate dehydrogenase flavoprotein subunit: sdhA (BEI_2504); succinate dehydrogenase iron-sulfur subunit: sdhB (BEI_2503); succinate dehydrogenase cytochrome b subunit: sdhC (BEI_2506); succinate dehydrogenase membrane anchor subunit: sdhD (BEI_2505).
(9) Fumarate <=> (S)-Malate. (S)-Malate <=> Fumarate + H2O (R01082, EC 4.2.1.2). Catalysed by fumarate hydratase, class I: BEI_1879; fumarate hydratase, class II: BEI_2049.
(10) (S)-Malate <=> Oxaloacetate. (S)-Malate + NAD+ <=> Oxaloacetate + NADH + H+ (R00342, EC 1.1.1.37). Catalysed by malate dehydrogenase: mdh (BEI_2830).

## Pyruvate oxidation, pyruvate => acetyl-CoA (module M00307, complete in this genome)
(1) Pyruvate + Thiamin diphosphate => 2-(alpha-Hydroxyethyl)thiamine diphosphate. Pyruvate + Thiamin diphosphate <=> 2-(alpha-Hydroxyethyl)thiamine diphosphate + CO2 (R00014, EC 1.2.4.1). Catalysed by pyruvate dehydrogenase E1 component: aceE (BEI_0674).
(2) 2-(alpha-Hydroxyethyl)thiamine diphosphate + Enzyme N6-(lipoyl)lysine <=> [Dihydrolipoyllysine-residue acetyltransferase] S-acetyldihydrolipoyllysine + Thiamin diphosphate (R03270, EC 1.2.4.1). Catalysed by pyruvate dehydrogenase E1 component: aceE.
(3) [Dihydrolipoyllysine-residue acetyltransferase] S-acetyldihydrolipoyllysine <=> Acetyl-CoA + Enzyme N6-(dihydrolipoyl)lysine. Acetyl-CoA + Enzyme N6-(dihydrolipoyl)lysine <=> CoA + [Dihydrolipoyllysine-residue acetyltransferase] S-acetyldihydrolipoyllysine (R02569, EC 2.3.1.12). Catalysed by pyruvate dehydrogenase E2 component (dihydrolipoyllysine-residue acetyltransferase): BEI_0581, BEI_0675.
Alternative to steps 1-3: Pyruvate => Acetyl-CoA. Pyruvate + CoA + NAD+ <=> Acetyl-CoA + CO2 + NADH + H+ (R00209, EC 1.2.1.104). Catalysed by pyruvate dehydrogenase E1 component: aceE; dihydrolipoyl dehydrogenase: BEI_0583, BEI_2500, BEI_1412; pyruvate dehydrogenase E2 component (dihydrolipoyllysine-residue acetyltransferase): BEI_0581, BEI_0675.
(4) Enzyme N6-(dihydrolipoyl)lysine <=> Enzyme N6-(lipoyl)lysine. Reaction R07618 (BEI_0583, BEI_2500, BEI_1412), as in step 6 of module M00009.

## Further reactions
Oxaloacetate => Phosphoenolpyruvate. ATP + Oxaloacetate <=> ADP + Phosphoenolpyruvate + CO2 (R00341, EC 4.1.1.49). Catalysed by phosphoenolpyruvate carboxykinase (ATP): BEI_2836.

## Compounds on the reference map, across all species
Pyruvate; Acetyl-CoA; 2-Oxoglutarate; Oxaloacetate; Succinate; Thiamin diphosphate; Phosphoenolpyruvate; Succinyl-CoA; Fumarate; (S)-Malate; Citrate; Isocitrate; cis-Aconitate; 2-(alpha-Hydroxyethyl)thiamine diphosphate; Oxalosuccinate; 3-Carboxy-1-hydroxypropyl-ThPP; Enzyme N6-(lipoyl)lysine; Enzyme N6-(dihydrolipoyl)lysine; [Dihydrolipoyllysine-residue succinyltransferase] S-succinyldihydrolipoyllysine; [Dihydrolipoyllysine-residue acetyltransferase] S-acetyldihydrolipoyllysine

## Modules complete in this genome
Citrate cycle, first carbon oxidation, oxaloacetate => 2-oxoglutarate (M00010)
Citrate cycle, second carbon oxidation, 2-oxoglutarate => oxaloacetate (M00011)
Citrate cycle (TCA cycle, Krebs cycle) (M00009)
Pyruvate oxidation, pyruvate => acetyl-CoA (M00307)
Methylcitrate cycle (M00982)

## Related pathways
Glycolysis / Gluconeogenesis; Ascorbate and aldarate metabolism; Fatty acid biosynthesis; Fatty acid degradation; Oxidative phosphorylation; Arginine biosynthesis; Alanine, aspartate and glutamate metabolism; Valine, leucine and isoleucine degradation; Tyrosine metabolism; D-Amino acid metabolism; Glyoxylate and dicarboxylate metabolism
